Nicotinate and nicotinamide metabolism in Xenorhabdus poinarii G6
Subsystem of KBase model GCF_000968175.1, a genome-scale metabolic model of Xenorhabdus poinarii G6. It holds 16 reactions and 11 genes.
The model file names no subsystems; reactions are grouped by the subsystem or pathway that their identifiers have in BiGG, VMH, KEGG or MetaCyc, so a group may be only a fragment of its pathway.

- NAD + NADPH <=> NADH + NADP in the cytosol. NADPH:NAD+ oxidoreductase (B-specific) (EC 1.6.1.1, 1.6.1.2, 1.6.1.3), encoded by XPG1_RS16220 or XPG1_RS07990 or XPG1_RS07985.
- ATP + NAD <=> NADP + ADP + H+ in the cytosol. ATP:NAD+ 2'-phosphotransferase (EC 2.7.1.23), encoded by XPG1_RS04330.
- NAD + L-Aspartate => NADH + 2 H+ + Iminoaspartate in the cytosol. L-aspartate:NAD+ oxidoreductase (deaminating) (EC 1.4.1.21), no gene assigned.
- Glycerone-phosphate + Iminoaspartate => 2 H2O + Phosphate + Quinolinate in the cytosol. glycerone phosphate:iminosuccinate alkyltransferase (cyclizing) (EC 2.5.1.72), no gene assigned.
- H+ + PRPP + Quinolinate => CO2 + PPi + Nicotinate ribonucleotide in the cytosol. Nicotinate-nucleotide:pyrophosphate phosphoribosyltransferase (carboxylating) (EC 2.4.2.19), no gene assigned.
- H2O + Nicotinate ribonucleotide => Phosphate + Nicotinate D-ribonucleoside in the cytosol. Nicotinate D-ribonucleotide phosphohydrolase (EC 3.1.3.5), encoded by XPG1_RS02235.
- Phosphate + Nicotinate D-ribonucleoside <=> H+ + Niacin + Ribose 1-phosphate in the cytosol. Nicotinate D-ribonucleoside:orthophosphate ribosyltransferase (EC 2.4.2.1), encoded by XPG1_RS12800.
- PPi + Nicotinate ribonucleotide <=> PRPP + Niacin in the cytosol. Nicotinate D-ribonucleotide:diphosphate phosphoribosyltransferase (EC 2.4.2.11), encoded by XPG1_RS09755.
- Phosphate + N-Ribosylnicotinamide <=> H+ + Nicotinamide + Ribose 1-phosphate in the cytosol. N-Ribosylnicotinamide:orthophosphate ribosyltransferase (EC 2.4.2.1), encoded by XPG1_RS12800.
- H2O + Nicotinamide => NH3 + Niacin in the cytosol. Nicotinamide amidohydrolase (EC 3.5.1.19, 3.5.1.4), encoded by XPG1_RS07360.
- ATP + Nicotinate ribonucleotide <=> PPi + Deamido-NAD in the cytosol. ATP:nicotinamide-nucleotide adenylyltransferase (EC 2.7.7.1, 2.7.7.18), encoded by XPG1_RS10920.
- H2O + ATP + L-Glutamine + Deamido-NAD => NAD + PPi + AMP + L-Glutamate + 2 H+ in the cytosol. Deamido-NAD+:L-glutamine amido-ligase (AMP-forming) (EC 6.3.5.1), encoded by XPG1_RS04750.
- ATP + NH3 + Deamido-NAD => NAD + PPi + AMP + 2 H+ in the cytosol. deamido-NAD+:ammonia ligase (AMP-forming) (EC 6.3.1.5, 6.3.5.1), encoded by XPG1_RS04750.
- H2O + Nicotinamide ribonucleotide => Phosphate + N-Ribosylnicotinamide in the cytosol. Nicotinamide ribonucleotide phosphohydrolase (EC 3.1.3.5), encoded by XPG1_RS02235.
- ATP + N-Ribosylnicotinamide <=> ADP + H+ + Nicotinamide ribonucleotide in the cytosol. ATP:N-ribosylnicotinamide 5'-phosphotransferase (EC 2.7.1.22), encoded by XPG1_RS13395.
- ATP + Nicotinamide ribonucleotide <=> NAD + PPi in the cytosol. ATP:nicotinamide-nucleotide adenylyltransferase (EC 2.7.7.1, 2.7.7.18), encoded by XPG1_RS13395.

Genes: XPG1_RS02235, XPG1_RS04750, XPG1_RS07360, XPG1_RS10920, XPG1_RS12800, XPG1_RS13395, XPG1_RS16220, XPG1_RS07990, XPG1_RS07985, XPG1_RS09755, XPG1_RS04330